Organism: Lampropedia puyangensis. Proteins placed by automatic annotation (unreviewed entries).

Other members. Genes: lspA (E9531_11185, A0A4S8F3V2)

Pathway: lipoprotein biosynthesis (signal peptide cleavage) (protein modification) in Lampropedia puyangensis.
